Organism: Sphingobacterium phlebotomi. Proteins placed by automatic annotation (unreviewed entries).

Sub-pathway: AMP from ADP
Step 1 of 1: adenylate kinase (EC 2.7.4.3). Genes: adk (FXV77_20940, A0A5D4GR88)
  AMP + ATP = 2 ADP [RHEA:12973]

Sub-pathway: AMP from adenine
Step 1 of 1: adenine phosphoribosyltransferase (EC 2.4.2.7). Genes: apt (FXV77_14975, A0A5D4H7H3)
  AMP + diphosphate = 5-phospho-alpha-D-ribose 1-diphosphate + adenine [RHEA:16609]

Pathway: AMP biosynthesis via salvage pathway (purine metabolism) in Sphingobacterium phlebotomi.
